S-adenosylmethioninamine biosynthesis in Gossypium aridum

Class: Amine and polyamine biosynthesis. Proteins placed by automatic annotation (unreviewed entries).

Sub-pathway: S-adenosylmethioninamine from S-adenosyl-L-methionine
Step 1 of 1: adenosylmethionine decarboxylase (EC 4.1.1.50). Genes: Goari_011088 (A0A7J8WWI1), Goari_024038 (A0A7J8X4X3), Goari_003108 (A0A7J8YAD9), Goari_000735 (A0A7J8YHL4), Goari_022635 (A0A7J8YSH9)
  S-adenosyl-L-methionine + H(+) = S-adenosyl 3-(methylsulfanyl)propylamine + CO2 [RHEA:15981]

Not placed at a step:
Other members. Genes: Goari_026622 (A0A7J8XCT0), Goari_006545 (A0A7J8XN87)
